One subsystem of Jatropha curcas (marce2336/JcLipidWorflow), a genome-scale metabolic model of Jatropha curcas: 5 reactions and 16 genes.

1. Cplx5_ATPsynthase (four protons for one ATP), EC 7.1.2.2
   ADP [mitochondria] + 4 H+ [intermembrane space mitochondria] + Hydrogen phosphate [mitochondria] <=> ATP [mitochondria] + H2O [mitochondria] + 3 H+ [mitochondria]
   Genes: (LOC105629123 or 105636902) and LOC105646144

2. Cplx1_NADH_quinone oxidoreductase, EC 1.6.5.3
   5 H+ [mitochondria] + NADH [mitochondria] + Ubiquinone [mitochondria] => 4 H+ [intermembrane space mitochondria] + NAD+ [mitochondria] + Ubiquinol [mitochondria]
   Genes: LOC105632290 or LOC105638166 or CI51 or EMB1467 or LOC105649903 or 105650393 or 105650394

3. Cplx2_Quinone oxidoreductase, EC 1.3.5.1
   Flavinadeninedinucleotide reduced + Ubiquinone => Ubiquinol + Flavinadeninedinucleotide + H+  (mitochondria)
   Genes: SDH2-2 and 105641357 and 105650258

4. Cytochrome oxidase, EC 1.9.3.1
   8 H+ [mitochondria] + O2 [mitochondria] + 4 Cytochrome c-reduced [mitochondria] => 2 H2O [mitochondria] + 4 H+ [intermembrane space mitochondria] + 4 Cytochrome c-oxidized [mitochondria]
   Genes: --

5. Cytochrome reductase, EC 1.10.2.2
   2 H+ [mitochondria] + 2 Cytochrome c-oxidized [mitochondria] + Ubiquinol [mitochondria] => 2 Cytochrome c-reduced [mitochondria] + 4 H+ [intermembrane space mitochondria] + Ubiquinone [mitochondria]
   Genes: LOC105630217 or LOC105647298

Genes: LOC105629123, 105636902, LOC105646144, LOC105632290, LOC105638166, CI51, EMB1467, LOC105649903, 105650393, 105650394, --, LOC105630217, LOC105647298, SDH2-2, 105641357, 105650258

Subsystem: Oxidative phosphorilation